Acetyl-CoA biosynthesis in Amylolactobacillus amylotrophicus DSM 20534

Class: Metabolic intermediate biosynthesis. Proteins placed by automatic annotation (unreviewed entries).

Sub-pathway: acetyl-CoA from acetate
Step 1 of 2: acetate kinase (EC 2.7.2.1). Genes: ackA (FC62_GL000417, A0A0R1GXM3)
  acetate + ATP = acetyl phosphate + ADP [RHEA:11352]
